Organism: Caenorhabditis elegans

Inferred computationally, by protein orthology, from the curated human pathway; names of forms and residue numbers follow that pathway's proteins.

Steps, following the curated links (steps without a link are placed after those that make their inputs):

(1) RDH11,14,DHRS3,DRHS4 reduce atRAL to atROL
Inputs: NADPH + H+ + atRAL
Outputs: atROL + NADP+
Takes place in: cytosol
Catalyst: RDH11,14,DHRS3,DHRS4 [endoplasmic reticulum membrane], all-trans-retinol dehydrogenase (NADP+) activity (EC 1.1.1.300)
Where:
  atRAL = all-trans-retinal
  atROL = all-trans-retinol
  RDH11,14,DHRS3,DHRS4 = any of Homologues of DHRS3, DHRS4 (dhrs-4), dhs-1
  Homologues of DHRS3 = any of dhs-3, dhs-4, dhs-29(1-302), dhs-19(1-302)
PMID: 12226107, 12680773, 9705317, 11245473, 18039331, 12036956

(2) Multiple RDHs convert atROL into atRAL
Inputs: atROL + NAD
Outputs: NADH + H+ + atRAL
Takes place in: cytosol
Catalyst: RDH10,16,DHRS9,RDHE2 [endoplasmic reticulum membrane], all-trans-retinol dehydrogenase (NAD+) activity (EC 1.1.1.105)
Where:
  RDH10,16,DHRS9,RDHE2 = any of dhs-29(1-341), Homologues of RDHE2
  Homologues of RDHE2 = any of dhs-3, dhs-4, dhs-29(1-309), dhs-19(1-309)
PMID: 9677409, 21621639, 14596915, 10329026
Followed by: step 4

(3) ADH1A,1C,4 oxidise atROL to atRAL in vitro
Inputs: atROL + NAD
Outputs: NADH + H+ + atRAL
Takes place in: cytosol
Catalyst: ADH1A,1C,4 dimers, all-trans-retinol dehydrogenase (NAD+) activity (EC 1.1.1.105)
Where:
  ADH1A,1C,4 dimers = any of ADH1A:2Zn2+ dimer, ADH4:2Zn2+ dimer, alcohol dehydrogenase 1 (class I), alpha/beta dimer
  ADH1A:2Zn2+ dimer = complex of 4 Zn2+, 2 ADH1A (adh-5)
  ADH4:2Zn2+ dimer = complex of 4 Zn2+, 2 ADH4 (adh-5)
  alcohol dehydrogenase 1 (class I), alpha/beta dimer = complex of 2 Zn2+, 2 ADH1A (adh-5)
PMID: 9228021, 2935875, 3013304, 1889753
Followed by: step 4

(4) ALDHs oxidise atRAL to atRA
Inputs: NAD + H2O + atRAL
Outputs: NADH + H+ + atRA
Takes place in: cytosol
Catalyst: ALDH1A1,2,3 tetramers, retinal dehydrogenase (NAD+) activity (EC 1.2.1.36)
Where:
  atRA = all-trans-retinoic acid
  ALDH1A1,2,3 tetramers = any of ALDH1A1 tetramer, ALDH1A2 tetramer, ALDH1A3 tetramer
  ALDH1A1 tetramer = complex of 4 Homologues of ALDH1A1
  Homologues of ALDH1A1 = any of alh-1, alh-2
  ALDH1A2 tetramer = complex of 4 Homologues of ALDH1A2
  Homologues of ALDH1A2 = any of alh-1, alh-2
  ALDH1A3 tetramer = complex of 4 Homologues of ALDH1A3
  Homologues of ALDH1A3 = any of alh-1, alh-2
PMID: 23220587, 8493914, 18805086
Followed by: step 5
Leads on, in another pathway, to: SUMO-CRABP2 binds atRA; FABP5 binds atRA

(5) CRABP1 binds atRA
Inputs: SUMO-K-CRABP1 (lbp-6) + atRA
Outputs: SUMO-CRABP1:atRA
Takes place in: cytosol
Where:
  SUMO-K-CRABP1 (lbp-6): with sumoylated lysine
  SUMO-CRABP1:atRA = complex of SUMO-K-CRABP1 (lbp-6), atRA
PMID: 10839978

(6) RDH13 reduces atRAL to atROL
Inputs: H+ + atRAL + NADPH
Outputs: atROL + NADP+
Takes place in: mitochondrial intermembrane space
Catalyst: Homologues of RDH13 [mitochondrial inner membrane], all-trans-retinol dehydrogenase (NADP+) activity (EC 1.1.1.300)
Where:
  Homologues of RDH13 = any of dhs-24, dhs-22
PMID: 18039331

(7) AKR1C3 reduces atRAL to atROL
Inputs: NADPH + H+ + atRAL
Outputs: atROL + NADP+
Takes place in: cytosol
Catalyst: Homologues of AKR1C4, all-trans-retinol dehydrogenase (NADP+) activity (EC 1.1.1.300)
Where:
  Homologues of AKR1C4 = any of AKR1C4 (F53F1.2), AKR1C4 (F53F1.3), AKR1C4 (C01G5.5), AKR1C4 (K07C5.2), AKR1C4 (exc-15), AKR1C4 (Y39G8B.1), AKR1C4 (Y39G8B.2)
PMID: 21851338

(8) ALDH8A1 oxidises 9cRAL to 9cRA
Inputs: NAD + H2O + 9cRAL
Outputs: 9cRA + H+ + NADH
Takes place in: cytosol
Catalyst: alh-10, retinal dehydrogenase (NAD+) activity (EC 1.2.1.36)
Where:
  9cRAL = 9-cis-retinal
  9cRA = 9-cis-retinoic acid
PMID: 11007799

Participating genes (20): C01G5.5, F53F1.2, F53F1.3, K07C5.2, Y39G8B.1, Y39G8B.2, adh-5, alh-1, alh-10, alh-2, dhrs-4, dhs-1, dhs-19, dhs-22, dhs-24, dhs-29, dhs-3, dhs-4, exc-15, lbp-6

Name of the pathway: RA biosynthesis pathway
Reactome R-CEL-5365859

Part of: Signaling by Retinoic Acid

PMID: 21621639, 24393720